D-alanine biosynthesis in Lentimicrobium saccharophilum

Class: Amino-acid biosynthesis. Proteins placed by automatic annotation (unreviewed entries).

Sub-pathway: D-alanine from L-alanine
Step 1 of 1: alanine racemase (EC 5.1.1.1). Genes: TBC1_11427 (A0A0S7BP82), TBC1_111641 (A0A0S7C2R9)
  L-alanine = D-alanine [RHEA:20249]
